S-adenosyl-L-methionine biosynthesis in Sutterella wadsworthensis 2_1_59BFAA

Class: Amino-acid biosynthesis. Proteins placed by automatic annotation (unreviewed entries).

Sub-pathway: S-adenosyl-L-methionine from L-methionine
Step 1 of 1: methionine adenosyltransferase (EC 2.5.1.6). Genes: metK (HMPREF9465_00596, K1JYR9)
  L-methionine + ATP + H2O = S-adenosyl-L-methionine + phosphate + diphosphate [RHEA:21080]
